Organism: Aeromicrobium ginsengisoli. Proteins placed by automatic annotation (unreviewed entries).

Sub-pathway: L-seryl-tRNA(Sec) from L-serine and tRNA(Sec)
Step 1 of 1: serine--tRNA ligase (EC 6.1.1.11). Genes: serS (ESP70_016800, A0A5M4FC10)
  tRNA(Sec) + L-serine + ATP = L-seryl-tRNA(Sec) + AMP + diphosphate + H(+) [RHEA:42580]
  tRNA(Ser) + L-serine + ATP = L-seryl-tRNA(Ser) + AMP + diphosphate + H(+) [RHEA:12292]

Pathway: selenocysteinyl-tRNA(Sec) biosynthesis (aminoacyl-trna biosynthesis) in Aeromicrobium ginsengisoli.
